Biotin biosynthesis in Enterovibrio coralii

Class: Cofactor biosynthesis. Proteins placed by automatic annotation (unreviewed entries).

Sub-pathway: 7,8-diaminononanoate from 8-amino-7-oxononanoate (SAM route)
Step 1 of 1: adenosylmethionine--8-amino-7-oxononanoate transaminase (EC 2.6.1.62). Genes: bioA (ATN88_03750, A0A135I8I8)
  (8S)-8-amino-7-oxononanoate + S-adenosyl-L-methionine = S-adenosyl-4-methylsulfanyl-2-oxobutanoate + (7R,8S)-7,8-diammoniononanoate [RHEA:16861]

Sub-pathway: biotin from 7,8-diaminononanoate
Step 1 of 2: dethiobiotin synthase (EC 6.3.3.3). Genes: bioD (ATN88_03770, A0A135I8Q5)
  (7R,8S)-7,8-diammoniononanoate + CO2 + ATP = (4R,5S)-dethiobiotin + ADP + phosphate + 3 H(+) [RHEA:15805]
Step 2 of 2: biotin synthase (EC 2.8.1.6). Genes: bioB (ATN88_03755, A0A135I8V4)
  (4R,5S)-dethiobiotin + (sulfur carrier)-SH + 2 reduced [2Fe-2S]-[ferredoxin] + 2 S-adenosyl-L-methionine = (sulfur carrier)-H + biotin + 2 5'-deoxyadenosine + 2 L-methionine + 2 oxidized [2Fe-2S]-[ferredoxin] [RHEA:22060]

Not placed at a step:
Member: malonyl-[acyl-carrier protein] O-methyltransferase (EC 2.1.1.197). Genes: bioC (ATN88_03765, A0A135I8I6)
  malonyl-[ACP] + S-adenosyl-L-methionine = malonyl-[ACP] methyl ester + S-adenosyl-L-homocysteine [RHEA:17105]
Member: 8-amino-7-oxononanoate synthase (EC 2.3.1.47). Genes: bioF (ATN88_03760, A0A135I8I5)
  6-carboxyhexanoyl-[ACP] + L-alanine + H(+) = (8S)-8-amino-7-oxononanoate + holo-[ACP] + CO2 [RHEA:42288]
Member: pimeloyl-[acyl-carrier protein] methyl ester esterase (EC 3.1.1.85). Genes: bioH (ATN88_14600, A0A135IB65)
  6-carboxyhexanoyl-[ACP] methyl ester + H2O = 6-carboxyhexanoyl-[ACP] + methanol + H(+) [RHEA:42700]
